Amino acids and related molecules in Bartonella doshiae NCTC 12862 ATCC 700133
Subsystem of EMBL GEMs Bartonella doshiae NCTC 12862 ATCC 700133, a genome-scale metabolic model of Bartonella doshiae NCTC 12862 ATCC 700133. It holds 3 reactions and 1 gene.
The model file names no subsystems; reactions are grouped by the subsystem or pathway that their identifiers have in BiGG, VMH, KEGG or MetaCyc, so a group may be only a fragment of its pathway.

1. Acetylornithine deacetylase, EC 3.5.1.14, 3.5.1.16
   N2-Acetyl-L-ornithine + H2O => Acetate + L Ornithine  (cytosol)

2. Ornithine carbamoyltransferase, EC 2.1.3.3
   Carbamoyl phosphate + L Ornithine <=> L-Citrulline + H+ + Phosphate  (cytosol)
   Genes: WP_004857122.1

3. Imidazolonepropionase, EC 3.5.2, 3.5.2.7
   H2O + 4-Imidazolone-5-propanoate => N-Formimidoyl-L-glutamate  (cytosol)